Protoheme biosynthesis in Acidocella aminolytica 101 = DSM 11237

Class: Porphyrin-containing compound metabolism. Proteins placed by automatic annotation (unreviewed entries).

Sub-pathway: protoheme from protoporphyrin-IX
Step 1 of 1: protoporphyrin ferrochelatase (EC 4.98.1.1); coproporphyrin ferrochelatase (EC 4.99.1.9). Genes: hemH (Aam_025_080, A0A0D6PDG1)
  heme b + 2 H(+) = protoporphyrin IX + Fe(2+) [RHEA:22584]
  Fe-coproporphyrin III + 2 H(+) = coproporphyrin III + Fe(2+) [RHEA:49572]
